Organism: Mycobacterium stomatepiae. Proteins placed by automatic annotation (unreviewed entries).

Sub-pathway: L-homocysteine from O-succinyl-L-homoserine
Step 1 of 1. Genes: metZ (MSTO_32860, A0A7I7QA97)
  O-succinyl-L-homoserine + hydrogen sulfide = L-homocysteine + succinate [RHEA:27826]

Sub-pathway: L-homoserine from L-aspartate
Step 1 of 3: aspartate kinase (EC 2.7.2.4). Genes: ask (MSTO_42800, A0A7I7QCP0)
  L-aspartate + ATP = 4-phospho-L-aspartate + ADP [RHEA:23776]
Step 2 of 3: aspartate-semialdehyde dehydrogenase (EC 1.2.1.11). Genes: asd (MSTO_42810, A0A7I7QDF4)
  L-aspartate 4-semialdehyde + phosphate + NADP(+) = 4-phospho-L-aspartate + NADPH + H(+) [RHEA:24284]
Step 3 of 3: homoserine dehydrogenase (EC 1.1.1.3). Genes: hom (MSTO_54140, A0A7I7QG03)
  L-homoserine + NAD(+) = L-aspartate 4-semialdehyde + NADH + H(+) [RHEA:15757]
  L-homoserine + NADP(+) = L-aspartate 4-semialdehyde + NADPH + H(+) [RHEA:15761]

Sub-pathway: L-methionine from L-homocysteine (MetE route)
Step 1 of 1: 5-methyltetrahydropteroyltriglutamate--homocysteine S-methyltransferase (EC 2.1.1.14). Genes: metE (MSTO_51800, A0A7I7QF53)
  5-methyltetrahydropteroyltri-L-glutamate + L-homocysteine = tetrahydropteroyltri-L-glutamate + L-methionine [RHEA:21196]

Sub-pathway: L-methionine from L-homocysteine (MetH route)
Step 1 of 1: methionine synthase (EC 2.1.1.13). Genes: MSTO_02780 (A0A7I7Q182)
  (6S)-5-methyl-5,6,7,8-tetrahydrofolate + L-homocysteine = (6S)-5,6,7,8-tetrahydrofolate + L-methionine [RHEA:11172]

Sub-pathway: O-acetyl-L-homoserine from L-homoserine
Step 1 of 1: homoserine O-acetyltransferase (EC 2.3.1.31). Genes: metX (MSTO_26920, A0A7I7Q8W8)
  L-homoserine + acetyl-CoA = O-acetyl-L-homoserine + CoA [RHEA:13701]

Pathway: L-methionine biosynthesis via de novo pathway (amino-acid biosynthesis) in Mycobacterium stomatepiae.
